1,6-anhydro-N-acetylmuramate degradation in Paracoccus tibetensis

Class: Amino-sugar metabolism. Proteins placed by automatic annotation (unreviewed entries).

Member: anhydro-N-acetylmuramic acid kinase (EC 2.7.1.170). Genes: anmK (SAMN05660710_01355, A0A1G5FC94)
  1,6-anhydro-N-acetyl-beta-muramate + ATP + H2O = N-acetyl-D-muramate 6-phosphate + ADP + H(+) [RHEA:24952]
